Pathway: Aminoacyl-tRNA biosynthesis - Bizionia sp. M204
KEGG pathway bia00970
Organism: Bizionia sp. M204 (Prokaryotes > Bacteria > Bacteroidota > Bizionia)
Genes are placed on KEGG's reference pathway by orthology. The organism may not use every step.
Class: Genetic Information Processing > Translation

[Reactions]
- L-Tyrosine => L-Tyrosyl-tRNA(Tyr). ATP + L-Tyrosine + tRNA(Tyr) <=> AMP + Diphosphate + L-Tyrosyl-tRNA(Tyr) (R02918, EC 6.1.1.1). Catalysed by tyrosyl-tRNA synthetase: GMA17_11315.
- L-Alanine => L-Alanyl-tRNA. ATP + L-Alanine + tRNA(Ala) <=> AMP + Diphosphate + L-Alanyl-tRNA (R03038, EC 6.1.1.7). Catalysed by alanyl-tRNA synthetase: alaS (GMA17_09495).
- L-Arginine => L-Arginyl-tRNA(Arg). ATP + L-Arginine + tRNA(Arg) <=> AMP + Diphosphate + L-Arginyl-tRNA(Arg) (R03646, EC 6.1.1.19). Catalysed by arginyl-tRNA synthetase: GMA17_01155.
- L-Asparagine => L-Asparaginyl-tRNA(Asn). ATP + L-Asparagine + tRNA(Asn) <=> AMP + Diphosphate + L-Asparaginyl-tRNA(Asn) (R03648, EC 6.1.1.22). Catalysed by asparaginyl-tRNA synthetase: asnS (GMA17_14710).
- L-Cysteine => L-Cysteinyl-tRNA(Cys). ATP + L-Cysteine + tRNA(Cys) <=> AMP + Diphosphate + L-Cysteinyl-tRNA(Cys) (R03650, EC 6.1.1.16). Catalysed by cysteinyl-tRNA synthetase: GMA17_01310.
- L-Glutamine => Glutaminyl-tRNA. ATP + L-Glutamine + tRNA(Gln) <=> AMP + Diphosphate + Glutaminyl-tRNA (R03652, EC 6.1.1.18). Catalysed by glutaminyl-tRNA synthetase: GMA17_12995.
- Glycine => Glycyl-tRNA(Gly). ATP + Glycine + tRNA(Gly) <=> AMP + Diphosphate + Glycyl-tRNA(Gly) (R03654, EC 6.1.1.14). Catalysed by glycyl-tRNA synthetase: GMA17_11635.
- L-Histidine => L-Histidyl-tRNA(His). ATP + L-Histidine + tRNA(His) <=> AMP + Diphosphate + L-Histidyl-tRNA(His) (R03655, EC 6.1.1.21). Catalysed by histidyl-tRNA synthetase: GMA17_06640.
- L-Isoleucine => L-Isoleucyl-tRNA(Ile). ATP + L-Isoleucine + tRNA(Ile) <=> AMP + Diphosphate + L-Isoleucyl-tRNA(Ile) (R03656, EC 6.1.1.5). Catalysed by isoleucyl-tRNA synthetase: GMA17_11965.
- L-Leucine => L-Leucyl-tRNA. ATP + L-Leucine + tRNA(Leu) <=> AMP + Diphosphate + L-Leucyl-tRNA (R03657, EC 6.1.1.4). Catalysed by leucyl-tRNA synthetase: GMA17_11385.
- L-Lysine => L-Lysyl-tRNA. ATP + L-Lysine + tRNA(Lys) <=> AMP + Diphosphate + L-Lysyl-tRNA (R03658, EC 6.1.1.6). Catalysed by lysyl-tRNA synthetase, class II: lysS (GMA17_00930).
- L-Methionine => L-Methionyl-tRNA. ATP + L-Methionine + tRNA(Met) <=> AMP + Diphosphate + L-Methionyl-tRNA (R03659, EC 6.1.1.10). Catalysed by methionyl-tRNA synthetase: metG (GMA17_14145).
- L-Methionyl-tRNA + 10-Formyltetrahydrofolate <=> Tetrahydrofolate + N-Formylmethionyl-tRNA (R03940, EC 2.1.2.9). Catalysed by methionyl-tRNA formyltransferase: GMA17_06420.
- L-Phenylalanine => L-Phenylalanyl-tRNA(Phe). ATP + L-Phenylalanine + tRNA(Phe) <=> AMP + Diphosphate + L-Phenylalanyl-tRNA(Phe) (R03660, EC 6.1.1.20). Catalysed by phenylalanyl-tRNA synthetase alpha chain: pheS (GMA17_13710); phenylalanyl-tRNA synthetase beta chain: GMA17_02670.
- L-Proline => L-Prolyl-tRNA(Pro). ATP + L-Proline + tRNA(Pro) <=> AMP + Diphosphate + L-Prolyl-tRNA(Pro) (R03661, EC 6.1.1.15). Catalysed by prolyl-tRNA synthetase: GMA17_01340.
- L-Serine => L-Seryl-tRNA(Ser). ATP + L-Serine + tRNA(Ser) <=> AMP + Diphosphate + L-Seryl-tRNA(Ser) (R03662, EC 6.1.1.11). Catalysed by seryl-tRNA synthetase: serS (GMA17_14255).
- L-Threonine => L-Threonyl-tRNA(Thr). ATP + L-Threonine + tRNA(Thr) <=> AMP + Diphosphate + L-Threonyl-tRNA(Thr) (R03663, EC 6.1.1.3). Catalysed by threonyl-tRNA synthetase: thrS (GMA17_02205).
- L-Tryptophan => L-Tryptophanyl-tRNA(Trp). ATP + L-Tryptophan + tRNA(Trp) <=> AMP + Diphosphate + L-Tryptophanyl-tRNA(Trp) (R03664, EC 6.1.1.2). Catalysed by tryptophanyl-tRNA synthetase: trpS (GMA17_12545).
- L-Valine => L-Valyl-tRNA(Val). ATP + L-Valine + tRNA(Val) <=> AMP + Diphosphate + L-Valyl-tRNA(Val) (R03665, EC 6.1.1.9). Catalysed by valyl-tRNA synthetase: GMA17_09670.
- L-Aspartate => L-Aspartyl-tRNA(Asp). tRNA(Asp) + L-Aspartate + ATP <=> L-Aspartyl-tRNA(Asp) + Diphosphate + AMP (R05577, EC 6.1.1.12). Catalysed by aspartyl-tRNA synthetase: aspS (GMA17_14570).
- L-Glutamate => L-Glutamyl-tRNA(Glu). tRNA(Glu) + L-Glutamate + ATP <=> L-Glutamyl-tRNA(Glu) + Diphosphate + AMP (R05578, EC 6.1.1.17). Catalysed by glutamyl-tRNA synthetase: GMA17_12965.
- L-Serine => L-Seryl-tRNA(Sec). ATP + L-Serine + tRNA(Sec) <=> AMP + Diphosphate + L-Seryl-tRNA(Sec) (R08218, EC 6.1.1.11). Catalysed by seryl-tRNA synthetase: serS.

[Other genes on the map]
- GMA17_01025: tRNA-Ala [K14218]
- GMA17_02220: tRNA-Ala [K14218]
- GMA17_13455: tRNA-Ala [K14218]
- GMA17_01495: tRNA-Arg [K14219]
- GMA17_03925: tRNA-Arg [K14219]
- GMA17_10360: tRNA-Arg [K14219]
- GMA17_12210: tRNA-Asn [K14220]
- GMA17_11180: tRNA-Asp [K14221]
- GMA17_13010: tRNA-Cys [K14222]
- GMA17_14850: tRNA-Gln [K14223]
- GMA17_01345: tRNA-Glu [K14224]
- GMA17_08725: tRNA-Gly [K14225]
- GMA17_15205: tRNA-Gly [K14225]
- GMA17_06185: tRNA-His [K14226]
- GMA17_01020: tRNA-Ile [K14227]
- GMA17_02215: tRNA-Ile [K14227]
- GMA17_02095: tRNA-Leu [K14228]
- GMA17_11010: tRNA-Leu [K14228]
- GMA17_14295: tRNA-Leu [K14228]
- GMA17_15210: tRNA-Leu [K14228]
- GMA17_02100: tRNA-Lys [K14229]
- GMA17_00480: tRNA-Met [K14230]
- GMA17_06445: tRNA-Met [K14230]
- GMA17_13145: tRNA-Ile [K14230]
- GMA17_10555: tRNA-Phe [K14231]
- GMA17_03930: tRNA-Pro [K14232]
- GMA17_07545: tRNA-Pro [K14232]
- GMA17_03935: tRNA-Ser [K14233]
- GMA17_05690: tRNA-Ser [K14233]
- GMA17_14670: tRNA-Ser [K14233]
- GMA17_08630: tRNA-Thr [K14234]
- GMA17_08720: tRNA-Thr [K14234]
- GMA17_08735: tRNA-Thr [K14234]
- GMA17_08710: tRNA-Trp [K14235]
- GMA17_00135: tRNA-Tyr [K14236]
- GMA17_08730: tRNA-Tyr [K14236]
- GMA17_01085: tRNA-Val [K14237]
- GMA17_01090: tRNA-Val [K14237]
